D-Amino acid metabolism - Paracoccus kondratievae
KEGG pathway pkd00470
Organism: Paracoccus kondratievae (Prokaryotes > Bacteria > Alphaproteobacteria > Paracoccus)
Derived from the reference map by orthology, which does not show that the pathway is active here.
Class: Metabolism > Metabolism of other amino acids

## Hydroxyproline degradation, trans-4-hydroxy-L-proline => 2-oxoglutarate (module M00948, partly present)
1) Hydroxyproline <=> cis-4-Hydroxy-D-proline (R03296, EC 5.1.1.8). Catalysed by 4-hydroxyproline epimerase: F8A10_10075.
2) cis-4-Hydroxy-D-proline => 1-Pyrroline-4-hydroxy-2-carboxylate. Reaction R11428. No gene is listed for this step.
3) 1-Pyrroline-4-hydroxy-2-carboxylate => 2,5-Dioxopentanoate. 1-Pyrroline-4-hydroxy-2-carboxylate + H2O <=> 2,5-Dioxopentanoate + Ammonia (R02280, EC 3.5.4.22). Catalysed by 1-pyrroline-4-hydroxy-2-carboxylate deaminase: F8A10_10035.
4) 2,5-Dioxopentanoate => 2-Oxoglutarate. 2,5-Dioxopentanoate + NADP+ + H2O <=> 2-Oxoglutarate + NADPH + H+ (R00264, EC 1.2.1.26). Catalysed by 2,5-dioxopentanoate dehydrogenase: F8A10_10045, F8A10_20745.

## Further reactions
D-Ornithine <=> 5-Amino-2-oxopentanoic acid. D-Ornithine + 2-Oxo acid <=> 5-Amino-2-oxopentanoic acid + D-Amino acid (R02459, EC 2.6.1.21). Catalysed by D-alanine transaminase: F8A10_08860.
D-Arginine <=> 5-Guanidino-2-oxopentanoate. D-Arginine + 2-Oxo acid <=> 5-Guanidino-2-oxopentanoate + D-Amino acid (R02924, EC 2.6.1.21). Catalysed by D-alanine transaminase: F8A10_08860.
L-Alanine <=> D-Alanine (R00401, EC 5.1.1.1). Catalysed by alanine racemase: alr (F8A10_11555).
D-Alanine <=> Pyruvate. D-Alanine + 2-Oxoglutarate <=> Pyruvate + D-Glutamate (R01148, EC 2.6.1.21). Catalysed by D-alanine transaminase: F8A10_08860.
D-Alanine => D-Alanyl-D-alanine. ATP + 2 D-Alanine <=> ADP + Orthophosphate + D-Alanyl-D-alanine (R01150, EC 6.3.2.4). Catalysed by D-alanine-D-alanine ligase: F8A10_14160.
D-Alanine <=> Pyruvate. D-Amino acid + Pyruvate <=> 2-Oxo acid + D-Alanine (R01344, EC 2.6.1.21). Catalysed by D-alanine transaminase: F8A10_08860.
D-Glutamine => D-Glutamate. D-Glutamine + H2O <=> D-Glutamate + Ammonia (R01579, EC 3.5.1.2). Catalysed by phosphoribosylformylglycinamidine synthase subunit PurQ / glutaminase: purQ (F8A10_03690).
D-Glutamate => UDP-N-acetylmuramoyl-L-alanyl-D-glutamate. ATP + UDP-N-acetylmuramoyl-L-alanine + D-Glutamate <=> ADP + Orthophosphate + UDP-N-acetylmuramoyl-L-alanyl-D-glutamate (R02783, EC 6.3.2.9). Catalysed by UDP-N-acetylmuramoylalanine--D-glutamate ligase: F8A10_02305.
L-Glutamate <=> D-Glutamate (R00260, EC 5.1.1.3). Catalysed by glutamate racemase: F8A10_04620.
D-Phenylalanine => Phenylpyruvate. D-Phenylalanine + H2O + Quinone <=> Phenylpyruvate + Ammonia + Hydroquinone (R01374, EC 1.4.5.1). Catalysed by D-amino-acid dehydrogenase: F8A10_08825.
D-Phenylalanine <=> Phenylpyruvate. D-Phenylalanine + 2-Oxoglutarate <=> Phenylpyruvate + D-Glutamate (R01582, EC 2.6.1.21). Catalysed by D-alanine transaminase: F8A10_08860.
LL-2,6-Diaminoheptanedioate <=> meso-2,6-Diaminoheptanedioate (R02735, EC 5.1.1.7). Catalysed by diaminopimelate epimerase: F8A10_16425.
meso-2,6-Diaminoheptanedioate => L-Lysine. meso-2,6-Diaminoheptanedioate <=> L-Lysine + CO2 (R00451, EC 4.1.1.20). Catalysed by diaminopimelate decarboxylase: lysA (F8A10_03320), F8A10_05710.
D-Lysine => 6-Amino-2-oxohexanoate. D-Lysine + 2-Oxo acid <=> 6-Amino-2-oxohexanoate + D-Amino acid (R02851, EC 2.6.1.21). Catalysed by D-alanine transaminase: F8A10_08860.
